Redox homeostasis > enzymatic reactive oxygen scavenging > superoxide dismutase activities > copper chaperone (CCS)
Oryza sativa Kitaake, MapMan bin assignment (PLAZA 5.0)

Identifier: 10.2.1.4
Parent bin: Redox homeostasis > enzymatic reactive oxygen scavenging > superoxide dismutase activities

Genes assigned to this bin (1):
- OsKitaake04g232000
